# RNA processing > messenger ribonucleoparticle (mRNP) export > TREX/THO mRNP trafficking complex > THO subcomplex > component THOC5

Organism: Davidia involucrata
Source: MapMan bin assignment (PLAZA 5.0)

Genes assigned to this bin (3):
- Dinv35952
- Dinv35953
- Dinv39307

Identifier: 16.10.1.1.4
Parent bin: RNA processing > messenger ribonucleoparticle (mRNP) export > TREX/THO mRNP trafficking complex > THO subcomplex
